Organism: Methylobacterium radiodurans. Proteins placed by automatic annotation (unreviewed entries).

Sub-pathway: acetyl-CoA from acetate
Step 1 of 2: acetate kinase (EC 2.7.2.1). Genes: ackA (DK427_11900, A0A2U8VSH1)
  acetate + ATP = acetyl phosphate + ADP [RHEA:11352]

Pathway: acetyl-CoA biosynthesis (metabolic intermediate biosynthesis) in Methylobacterium radiodurans.
